UMP biosynthesis via de novo pathway in Geococcyx californianus

Class: Pyrimidine metabolism. Proteins placed by automatic annotation (unreviewed entries).

Sub-pathway: orotate from (S)-dihydroorotate (quinone route)
Step 1 of 1: dihydroorotate dehydrogenase (quinone) (EC 1.3.5.2). Genes: Dhodh (GEOCAL_R11916, A0A7K4JU27)
  (S)-dihydroorotate + a quinone = orotate + a quinol [RHEA:30187]

Sub-pathway: UMP from orotate
Step 2 of 2: orotidine-5'-phosphate decarboxylase (EC 4.1.1.23); orotate phosphoribosyltransferase (EC 2.4.2.10). Genes: Umps (GEOCAL_R12018, A0A7K4JS09)
  orotidine 5'-phosphate + H(+) = UMP + CO2 [RHEA:11596]
  orotidine 5'-phosphate + diphosphate = orotate + 5-phospho-alpha-D-ribose 1-diphosphate [RHEA:10380]
